Organism: Eudromia elegans. Proteins placed by automatic annotation (unreviewed entries).

Member: tetrahydrofolate synthase (EC 6.3.2.17). Genes: Fpgs (EUDELE_R00224, A0A7K7V038)
  (6S)-5,6,7,8-tetrahydrofolyl-(gamma-L-Glu)(n) + L-glutamate + ATP = (6S)-5,6,7,8-tetrahydrofolyl-(gamma-L-Glu)(n+1) + ADP + phosphate + H(+) [RHEA:10580]

Pathway: tetrahydrofolylpolyglutamate biosynthesis (cofactor biosynthesis) in Eudromia elegans.
